Mycoplasma capricolum subsp. capripneumoniae zly1309F
=====================================================

Carbohydrate-active enzymes of this genome, by CAZy family (locus or protein name [GenBank protein]).
Taxonomy ID: 40480
Lineage: cellular organisms; Bacteria; Bacillati; Mycoplasmatota; Mollicutes; Mycoplasmatales; Mycoplasmataceae; Mycoplasma; Mycoplasma mycoides group; Mycoplasma capricolum
Glycoside Hydrolases (GH) in 2 proteins; GlycosylTransferases (GT) in 2 proteins; Carbohydrate Esterases (CE) in 1 proteins

GH13 (1): BVA24_00945 [AQU77347.1]
GH31 (1): BVA24_00810 [AQU77332.1]
GT2 (1): BVA24_00355 [AQU77264.1]
GTnc (1): BVA24_03775 [AQU77699.1]
CE9 (1): BVA24_02370 [AQU77525.1]